AGORA2 Rhodococcus equi 103S: Cholesterol metabolism
Organism: Rhodococcus equi 103S
4 reactions and 11 genes.

- Dimethylallyl diphosphate + Isopentenyl diphosphate → Geranyl diphosphate + Diphosphate in the cytosol. Dimethylallyltranstransferase (EC 2.5.1.1), encoded by REQ_RS18135 and REQ_RS13690 and unknown genes.
- Geranyl diphosphate + Isopentenyl diphosphate → Farnesyl diphosphate + Diphosphate in the cytosol. Geranyltranstransferase (EC 2.5.1.10), encoded by unknown genes and REQ_RS13690 and REQ_RS18135.
- Farnesyl diphosphate + Isopentenyl diphosphate → 2-trans,6-trans,10-trans-geranylgeranyl diphosphate(3-) + Diphosphate in the cytosol. Farnesyltranstransferase (EC 2.5.1.29), encoded by REQ_RS18135 or REQ_RS13690 or (REQ_RS13705 or WP_005515133.1 or REQ_RS04620 or WP_022596548.1).
- proton + Nicotinamide adenine dinucleotide - reduced + O2 + squalene → (S)-2,3-epoxysqualene + Water + Nicotinamide adenine dinucleotide in the cytosol. Squalene epoxidase (nad[c]), encoded by WP_005517911.1 or WP_013414538.1 or REQ_RS00710 or WP_013414471.1 or WP_013414479.1.